Pathway: Protein export - Candidatus Azobacteroides pseudotrichonymphae
KEGG pathway aps03060
Organism: Candidatus Azobacteroides pseudotrichonymphae (Prokaryotes > Bacteria > Bacteroidota > Azobacteroides)
The steps and any description are KEGG's general ones. This genome's genes are matched to them by orthology.
Class: Genetic Information Processing > Folding, sorting and degradation

[Genes]
* CFPG_075: preprotein translocase SecY subunit [K03076]
* CFPG_012: putative preprotein translocase SecE subunit [K03073]
* CFPG_063: putative preprotein translocase SecG subunit [K03075]
* CFPG_149: preprotein translocase SecD/SecF subunit [K12257]
* CFPG_164: preprotein translocase YajC subunit [K03210]
* CFPG_168: preprotein translocase YidC subunit [K03217]
* CFPG_337: preprotein translocase SecA subunit [K03070; EC 7.4.2.8]
* CFPG_579: signal recognition particle protein [K03106; EC 3.6.5.4]
* CFPG_123: signal recognition particle receptor FtsY [K03110]
* CFPG_354: signal peptidase I [K03100; EC 3.4.21.89]
* CFPG_247: signal peptidase II [K03101; EC 3.4.23.36]
